One subsystem of AGORA2 Vitreoscilla massiliensis CSUR P2036, a genome-scale metabolic model of Vitreoscilla massiliensis CSUR P2036, version 2.01: 3 reactions and 5 genes.

1. UTP-Glucose-1-Phosphate Uridylyltransferase, EC 2.7.7.9
   D-Glucose 1-phosphate + H+ + UTP ⇌ Diphosphate + UDPglucose  (cytosol)
   Genes: BN3003_RS11140

2. UDPglucose 4-Epimerase, EC 5.1.3.2
   UDPglucose ⇌ UDP-D-galactose(2-)  (cytosol)
   Genes: BN3003_RS01075 or BN3003_RS09360

3. b-galactosidase, EC 3.2.1.23
   H2O + Lactose → D-Galactose + D-glucose  (cytosol)
   Genes: BN3003_RS02005 or BN3003_RS14420

Genes: BN3003_RS11140, BN3003_RS02005, BN3003_RS14420, BN3003_RS01075, BN3003_RS09360

Subsystem: Galactose metabolism